AGORA2 Eubacterium sulci ATCC 35585: Cell wall biosynthesis
Organism: Eubacterium sulci ATCC 35585
56 reactions and 20 genes.

1. R07384 (CDPEAS)
   CMP + 2 proton + Plasmenylethanolamine ⇌ 1-Alkenyl-2-acylglycerol + CDP-ethanolamine(1-)  (cytosol)
   Genes: g.216330.CDS.1551

2. CDP-glycerol polyglycerophosphate glycerophosphotransferase (CDPGLYCGPT)
   N-Acetyl-beta-D-mannosaminyl-1,4-N-acetyl-D- glucosaminyldiphosphoundecaprenol + 45 CDPglycerol ⇌ 45 CMP + 45 proton + Prenol-45n teichoic acid  (cytosol)

3. D-alanine-polyphosphoribitol ligase (ALAPGPL)
   45 D-alanine + 45 ATP + Prenol-45n teichoic acid → 45 AMP + 45 Water + 45 Diphosphate + Prenol-45n teichoic acid-alanine substituted  (cytosol)
   Genes: g.216330.CDS.517 and g.216330.CDS.832 and g.216330.CDS.194 and g.216330.CDS.965

4. Teichoic acid D-alanine substituted export (TECAAE)
   Peptidoglycan polymer (n-1 subunits) + Prenol-45n teichoic acid-alanine substituted ⇌ glycerol teichoic acid (n=45), linked, D-ala substituted + Undecaprenyl phosphate  (cytosol)

5. UDP-N-acetylglucosamine:undecaprenylphosphate N-acetylglucosamine -1-phosphate transferase (ACGAMT), EC 2.7.8.33
   UDP-N-acetyl-alpha-D-glucosamine(2-) + Undecaprenyl phosphate → UMP + Undecaprenyl diphospho N-acetyl-glucosamine  (cytosol)
   Genes: g.216330.CDS.1567

6. Minor teichoic acid synthesis (n=30) (TECA4S)
   Water + 30 UDP-N-acetyl-D-galactosamine(2-) + 30 UDPglucose ⇌ minor teichoic acid (acetylgalactosamine glucose phosphate, n=30) + 30 UDP + 30 UMP  (cytosol)

7. teichuronic acid n=45 unlinked GalNAc-GlcA repeated (TEICH45)
   45 UDP-N-acetyl-D-galactosamine(2-) + 45 UDP-D-glucuronate ⇌ 45 proton + teichuronic acid (GlcA + GalNac, 45 repeating unit) + 45 UDP + 45 UMP  (cytosol)

8. phospho-N-acetylmuramoyl-pentapeptide-transferase (gamma-glutamate) (PAPPT2), EC 2.7.8.13
   UDP-N-acetylmuramoyl-L-alanyl-gamma-D-glutamyl-L-lysyl-D-alanyl-D-alanine + Undecaprenyl phosphate → Undecaprenyl-diphospho-N-acetylmuramoyl-L-alanyl-gamma-D-glutamyl-L-lysyl-D-alanyl-D-alanine + UMP  (cytosol)
   Genes: g.216330.CDS.1551

9. UDP-N-acetylglucosamine-N-acetylmuramyl-(pentapeptide)pyrophosphoryl-undecaprenol N-acetylglucosamine transferase (UAGPT2), EC 2.4.1.227
   Undecaprenyl-diphospho-N-acetylmuramoyl-L-alanyl-gamma-D-glutamyl-L-lysyl-D-alanyl-D-alanine + UDP-N-acetyl-alpha-D-glucosamine(2-) → proton + Undecaprenyl-diphospho-N-acetylmuramoyl-(N-acetylglucosamine)-L-alanyl-gamma-D-glutamyl-L-lysyl-D-alanyl-D-alanine + UDP  (cytosol)
   Genes: g.216330.CDS.1120

10. phospho-N-acetylmuramoyl-pentapeptide-transferase (meso-2,6-diaminopimelate) (PAPPT3), EC 2.7.8.13
   Undecaprenyl phosphate + UDP-N-acetylmuramoyl-L-alanyl-D-glutamyl-meso-2,6-diaminopimeloyl-D-alanyl-D-alanine → Undecaprenyl-diphospho-N-acetylmuramoyl-L-alanyl-D-glutamyl-meso-2,6-diaminopimeloyl-D-alanyl-D-alanine + UMP  (cytosol)
   Genes: g.216330.CDS.1551

11. UDP-N-acetylglucosamine-N-acetylmuramyl-(pentapeptide)pyrophosphoryl-undecaprenol N-acetylglucosamine transferase (UAGPT3), EC 2.4.1.227
   UDP-N-acetyl-alpha-D-glucosamine(2-) + Undecaprenyl-diphospho-N-acetylmuramoyl-L-alanyl-D-glutamyl-meso-2,6-diaminopimeloyl-D-alanyl-D-alanine → proton + Undecaprenyl-diphospho-N-acetylmuramoyl-(N-acetylglucosamine)-L-ala-D-glu-meso-2,6-diaminopimeloyl-D-ala-D-ala + UDP  (cytosol)
   Genes: g.216330.CDS.1120

12. Peptidoglycan subunit synthesis (PEPGLY)
   Peptidoglycan polymer (n-1 subunits) + proton + Undecaprenyl-diphospho-N-acetylmuramoyl-(N-acetylglucosamine)-L-ala-D-glu-meso-2,6-diaminopimeloyl-D-ala-D-ala → Peptidoglycan polymer (n subunits) + Carbon dioxide + Undecaprenyl diphosphate  (cytosol)
   Genes: g.216330.CDS.532

13. undecaprenyl-diphosphatase (UDCPDP), EC 3.6.1.27
   Water + Undecaprenyl diphosphate → proton + hydrogenphosphate + Undecaprenyl phosphate  (cytosol)
   Genes: g.216330.CDS.494

14. Teichoic acid glucose substituted export (TECAGE)
   Peptidoglycan polymer (n-1 subunits) + Prenol-45n teichoic acid-glucose substituted ⇌ glycerol teichoic acid (n=45), linked, glucose substituted + Undecaprenyl phosphate  (cytosol)

15. Teichoic acid unsubstituted export (TECAUE)
   Peptidoglycan polymer (n-1 subunits) + Prenol-45n teichoic acid ⇌ glycerol teichoic acid (n=45), linked, unsubstituted + Undecaprenyl phosphate  (cytosol)

16. Polyglycerol-phosphate alpha-glucosyltransferase (PGPGT)
   Prenol-45n teichoic acid + 45 UDPglucose ⇌ 45 proton + Prenol-45n teichoic acid-glucose substituted + 45 UDP  (cytosol)

17. Ethanolamine ammonia-lyase (ETHAAL), EC 4.3.1.7
   Ethanolamine → Acetaldehyde + Ammonium  (cytosol)
   Genes: g.216330.CDS.1147

18. glucosamine-1-phosphate N-acetyltransferase (G1PACT), EC 2.3.1.157
   Acetyl-CoA + D-Glucosamine 1-phosphate → N-Acetyl-D-glucosamine 1-phosphate + Coenzyme A + proton  (cytosol)
   Genes: g.216330.CDS.911 and g.216330.CDS.911

19. Hexadecanoyl(palmitoyl)-glycerol-3-phosphate O-acyltransferase (HDG3PACT)
   Glycerol 3-phosphate + fa6coa,Iso-C16:0 CoA Isohexadecanoyl-CoA ⇌ 1-hexadecanoyl-sn-glycerol 3-phosphate + Coenzyme A  (cytosol)
   Genes: g.216330.CDS.787 and g.216330.CDS.331

20. isoheptadecanoyl-UDP-glucosyltransferase (monoglucosyl) (IHDUDPMG)
   1,2-Diisoheptadecanoyl-sn-glycerol + UDPglucose ⇌ proton + Monoglucosyl-1,2 diisoheptadecanoylglycerol + UDP  (cytosol)

21. isoheptadecanoyl-UDP-glucosyltransferase (diglucosyl) (IHDUDPG)
   Monoglucosyl-1,2 diisoheptadecanoylglycerol + UDPglucose ⇌ Diglucosyl-1,2 diisoheptadecanoylglycerol + proton + UDP  (cytosol)

22. isoheptadecanoyl-lipoteichoic acid synthesis (n=24), linked, unsubstituted (TECA1SI17), EC 2.7.8.12
   24 CDPglycerol + Diglucosyl-1,2 diisoheptadecanoylglycerol ⇌ 24 CMP + 24 proton + Isoheptadecanoyllipoteichoic acid (n=24), linked, unsubstituted  (cytosol)

23. Isoheptadecanoyl-lipoteichoic acid synthesis n=24 linked glucose substituted (TECA2SI17)
   Isoheptadecanoyllipoteichoic acid (n=24), linked, unsubstituted + 24 UDPglucose ⇌ 24 proton + Isoheptadecanoyllipoteichoic acid (n=24), linked, glucose substituted + 24 UDP  (cytosol)

24. Isoheptadecanoyl-lipoteichoic acid synthesis n=24 unlinked D-alanine substituted (TECA3SI17)
   24 D-alanine + 24 ATP + Isoheptadecanoyllipoteichoic acid (n=24), linked, unsubstituted → 24 AMP + 24 Water + Isoheptadecanoyllipoteichoic acid (n=24), linked, D-alanine substituted + 24 Diphosphate  (cytosol)
   Genes: g.216330.CDS.194

25. isoheptadecanoyl-lipoteichoic acid synthesis (n=24), linked, N-acetylglucosamine substituted (TECA5SI17), EC 2.7.8.-
   Isoheptadecanoyllipoteichoic acid (n=24), linked, unsubstituted + 24 UDP-N-acetyl-alpha-D-glucosamine(2-) ⇌ 24 proton + Isoheptadecanoyllipoteichoic acid (n=24), linked, N-acetyl-D-glucosamine + 24 UDP  (cytosol)
   Genes: g.216330.CDS.1567

26. phosphoglucosamine mutase (PGAMT), EC 5.4.2.10
   D-Glucosamine 1-phosphate ⇌ D-Glucosamine 6-phosphate  (cytosol)
   Genes: g.216330.CDS.1109

27. Stearoyl-glycerol-3-phosphate O-acyltransferase (SGAT)
   Glycerol 3-phosphate + Stearoyl-CoA (n-C18:0CoA) → 1-octadecanoyl-sn-glycerol 3-phosphate + Coenzyme A  (cytosol)
   Genes: g.216330.CDS.331 and g.216330.CDS.787

28. Stearoyl-UDP-glucosyltransferase monoglucosyl (SUDPMGT)
   1,2-Diacyl-sn-glycerol (dioctadecanoyl, n-C18:0) + UDPglucose → proton + Monoglucosyl-1,2 distearoylglycerol + UDP  (cytosol)

29. Stearoyl-UDP-glucosyltransferase diglucosyl (SUDPDGT)
   Monoglucosyl-1,2 distearoylglycerol + UDPglucose → Diglucosyl-1,2 distearoylglycerol + proton + UDP  (cytosol)

30. stearoyl-lipoteichoic acid synthesis (n=24), linked, unsubstituted (TECA1S180), EC 2.7.8.12
   24 CDPglycerol + Diglucosyl-1,2 distearoylglycerol ⇌ 24 CMP + 24 proton + Stearoyllipoteichoic acid (n=24), linked, unsubstituted  (cytosol)

31. Stearoyl-lipoteichoic acsd synthesis n=24 linked glucose substituted (TECA2S180)
   Stearoyllipoteichoic acid (n=24), linked, unsubstituted + 24 UDPglucose ⇌ 24 proton + Stearoyllipoteichoic acid (n=24), linked, glucose substituted + 24 UDP  (cytosol)

32. Stearoyl-lipoteichoic acid synthesis n=24 unlinked D-alanine substituted (TECA3S180)
   24 D-alanine + 24 ATP + Stearoyllipoteichoic acid (n=24), linked, unsubstituted → 24 AMP + 24 Water + 24 Diphosphate + Stearoyllipoteichoic acid (n=24), linked, D-alanine substituted  (cytosol)
   Genes: g.216330.CDS.194

33. stearoyl-lipoteichoic acid synthesis (n=24), linked, N-acetylglucosamine substituted (TECA5S180), EC 2.7.8.-
   Stearoyllipoteichoic acid (n=24), linked, unsubstituted + 24 UDP-N-acetyl-alpha-D-glucosamine(2-) ⇌ 24 proton + Stearoyllipoteichoic acid (n=24), linked, N-acetyl-D-glucosamine + 24 UDP  (cytosol)
   Genes: g.216330.CDS.1567

34. Tetradecanoyl-CoA(myristoyl)-glycerol-3-phosphate O-acyltransferase (TDG3PACT)
   Glycerol 3-phosphate + Tetradecanoyl-CoA (n-C14:0CoA) ⇌ 1-tetradecanoyl-sn-glycerol 3-phosphate + Coenzyme A  (cytosol)
   Genes: g.216330.CDS.331 and g.216330.CDS.787

35. anteisoheptadecanoyl-lipoteichoic acid synthesis (n=24), linked, unsubstituted (TECA1SAI17), EC 2.7.8.12
   24 CDPglycerol + Diglucosyl-1,2 dianteisoheptadecanoylglycerol ⇌ Anteisoheptadecanoyllipoteichoic acid (n=24), linked, unsubstituted + 24 CMP + 24 proton  (cytosol)

36. Anteisoheptadecanoyl-lipoteichoic acid synthesis n=24 linked glucose substituted (TECA2SAI17)
   Anteisoheptadecanoyllipoteichoic acid (n=24), linked, unsubstituted + 24 UDPglucose ⇌ Anteisoheptadecanoyllipoteichoic acid (n=24), linked, glucose substituted + 24 proton + 24 UDP  (cytosol)

37. Anteisoheptadecanoyl-lipoteichoic acid synthesis n=24 unlinked D-alanine substituted (TECA3SAI17)
   Anteisoheptadecanoyllipoteichoic acid (n=24), linked, unsubstituted + 24 D-alanine + 24 ATP → Anteisoheptadecanoyllipoteichoic acid (n=24), linked, D-alanine substituted + 24 AMP + 24 Water + 24 Diphosphate  (cytosol)
   Genes: g.216330.CDS.194

38. anteisoheptadecanoyl-lipoteichoic acid synthesis (n=24), linked, N-acetylglucosamine substituted (TECA5SAI17), EC 2.7.8.-
   Anteisoheptadecanoyllipoteichoic acid (n=24), linked, unsubstituted + 24 UDP-N-acetyl-alpha-D-glucosamine(2-) ⇌ Anteisoheptadecanoyllipoteichoic acid (n=24), linked, N-acetyl-D-glucosamine + 24 proton + 24 UDP  (cytosol)
   Genes: g.216330.CDS.1567

39. Myristoyl-lipoteichoic acid synthesis n=24 unlinked D-alanine substituted (TECA3S140)
   24 D-alanine + 24 ATP + Myristoyllipoteichoic acid (n=24), linked, unsubstituted → 24 AMP + 24 Water + Myristoyllipoteichoic acid (n=24), linked, D-alanine substituted + 24 Diphosphate  (cytosol)
   Genes: g.216330.CDS.194

40. Palmitoyl-lipoteichoic acid synthesis n=24 unlinked D-alanine substituted (TECA3S160)
   24 D-alanine + 24 ATP + Palmitoyllipoteichoic acid (n=24), linked, unsubstituted → 24 AMP + 24 Water + Palmitoyllipoteichoic acid (n=24), linked, D-alanine substituted + 24 Diphosphate  (cytosol)
   Genes: g.216330.CDS.194

41. Anteisopentadecanoyl-lipoteichoic acid synthesis n=24 unlinked D-alanine substituted (TECA3SAI15)
   Anteisopentadecanoyllipoteichoic acid (n=24), linked, unsubstituted + 24 D-alanine + 24 ATP → Anteisopentadecanoyllipoteichoic acid (n=24), linked, D-alanine substituted + 24 AMP + 24 Water + 24 Diphosphate  (cytosol)
   Genes: g.216330.CDS.194

42. Isotetradecanoyl-lipoteichoic acid synthesis n=24 unlinked D-alanine substituted (TECA3SI14)
   24 D-alanine + 24 ATP + Isotetradecanoyllipoteichoic acid (n=24), linked, unsubstituted → 24 AMP + 24 Water + Isotetradecanoyllipoteichoic acid (n=24), linked, D-alanine substituted + 24 Diphosphate  (cytosol)
   Genes: g.216330.CDS.194

43. Isopentadecanoyl-lipoteichoic acid synthesis n=24 unlinked D-alanine substituted (TECA3SI15)
   24 D-alanine + 24 ATP + Isopentadecanoyllipoteichoic acid (n=24), linked, unsubstituted → 24 AMP + 24 Water + Isopentadecanoyllipoteichoic acid (n=24), linked, D-alanine substituted + 24 Diphosphate  (cytosol)
   Genes: g.216330.CDS.194

44. Isohexadecanoyl-lipoteichoic acid synthesis n=24 unlinked D-alanine substituted (TECA3SI16)
   24 D-alanine + 24 ATP + Isohexadecanoyllipoteichoic acid (n=24), linked, unsubstituted → 24 AMP + 24 Water + Isohexadecanoyllipoteichoic acid (n=24), linked, D-alanine substituted + 24 Diphosphate  (cytosol)
   Genes: g.216330.CDS.194

45. myristoyl-lipoteichoic acid synthesis (n=24), linked, N-acetylglucosamine substituted (TECA5S140), EC 2.7.8.-
   Myristoyllipoteichoic acid (n=24), linked, unsubstituted + 24 UDP-N-acetyl-alpha-D-glucosamine(2-) ⇌ 24 proton + Myristoyllipoteichoic acid (n=24), linked, N-acetyl-D-glucosamine + 24 UDP  (cytosol)
   Genes: g.216330.CDS.1567

46. palmitoyl-lipoteichoic acid synthesis (n=24), linked, N-acetylglucosamine substituted (TECA5S160), EC 2.7.8.-
   Palmitoyllipoteichoic acid (n=24), linked, unsubstituted + 24 UDP-N-acetyl-alpha-D-glucosamine(2-) ⇌ 24 proton + Palmitoyllipoteichoic acid (n=24), linked, N-acetyl-D-glucosamine + 24 UDP  (cytosol)
   Genes: g.216330.CDS.1567

47. anteisopentadecanoyl-lipoteichoic acid synthesis (n=24), linked, N-acetylglucosamine substituted (TECA5SAI15), EC 2.7.8.-
   Anteisopentadecanoyllipoteichoic acid (n=24), linked, unsubstituted + 24 UDP-N-acetyl-alpha-D-glucosamine(2-) ⇌ Anteisopentadecanoyllipoteichoic acid (n=24), linked, N-acetyl-D-glucosamine + 24 proton + 24 UDP  (cytosol)
   Genes: g.216330.CDS.1567

48. isotetradecanoyl-lipoteichoic acid synthesis (n=24), linked, N-acetylglucosamine substituted (TECA5SI14), EC 2.7.8.-
   Isotetradecanoyllipoteichoic acid (n=24), linked, unsubstituted + 24 UDP-N-acetyl-alpha-D-glucosamine(2-) ⇌ 24 proton + Isotetradecanoyllipoteichoic acid (n=24), linked, N-acetyl-D-glucosamine + 24 UDP  (cytosol)
   Genes: g.216330.CDS.1567

49. isopentadecanoyl-lipoteichoic acid synthesis (n=24), linked, N-acetylglucosamine substituted (TECA5SI15), EC 2.7.8.-
   Isopentadecanoyllipoteichoic acid (n=24), linked, unsubstituted + 24 UDP-N-acetyl-alpha-D-glucosamine(2-) ⇌ 24 proton + Isopentadecanoyllipoteichoic acid (n=24), linked, N-acetyl-D-glucosamine + 24 UDP  (cytosol)
   Genes: g.216330.CDS.1567

50. isohexadecanoyl-lipoteichoic acid synthesis (n=24), linked, N-acetylglucosamine substituted (TECA5SI16), EC 2.7.8.-
   Isohexadecanoyllipoteichoic acid (n=24), linked, unsubstituted + 24 UDP-N-acetyl-alpha-D-glucosamine(2-) ⇌ 24 proton + Isohexadecanoyllipoteichoic acid (n=24), linked, N-acetyl-D-glucosamine + 24 UDP  (cytosol)
   Genes: g.216330.CDS.1567

51. UDP-N-acetylenolpyruvoylglucosamine reductase (UAPGR), EC 1.1.1.158
   proton + Nicotinamide adenine dinucleotide phosphate - reduced + UDP-N-acetyl-3-O-(1-carboxyvinyl)-D-glucosamine → Nicotinamide adenine dinucleotide phosphate + UDP-N-acetylmuramate  (cytosol)
   Genes: g.216330.CDS.821

52. UDP-N-acetylmuramoyl-L-alanine synthetase (UAMAS), EC 6.3.2.8
   L-alanine + ATP + UDP-N-acetylmuramate → ADP + proton + hydrogenphosphate + UDP-N-acetylmuramoyl-L-alanine  (cytosol)
   Genes: g.216330.CDS.499

53. UDP-N-acetylmuramoyl-L-alanyl-D-glutamate synthetase (UAMAGS), EC 6.3.2.9
   ATP + D-Glutamate + UDP-N-acetylmuramoyl-L-alanine → ADP + proton + hydrogenphosphate + UDP-N-acetylmuramoyl-L-alanyl-D-glutamate  (cytosol)
   Genes: g.216330.CDS.1423

54. UDP-N-acetylmuramoyl-L-alanyl-D-glutamyl-meso-2,6-diaminopimelate synthetase (UAAGDS), EC 6.3.2.13
   meso-2,6-Diaminoheptanedioate + ATP + UDP-N-acetylmuramoyl-L-alanyl-D-glutamate → ADP + proton + hydrogenphosphate + UDP-N-acetylmuramoyl-L-alanyl-D-gamma-glutamyl-meso-2,6-diaminopimelate  (cytosol)
   Genes: g.216330.CDS.1522

55. UDP-N-acetylmuramoyl-L-alanyl-D-glutamyl-meso-2,6-diaminopimeloyl-D-alanyl-D-alanine synthetase (UGMDDS), EC 6.3.2.15
   D-Alanyl-D-alanine + ATP + UDP-N-acetylmuramoyl-L-alanyl-D-gamma-glutamyl-meso-2,6-diaminopimelate → ADP + proton + hydrogenphosphate + UDP-N-acetylmuramoyl-L-alanyl-D-glutamyl-meso-2,6-diaminopimeloyl-D-alanyl-D-alanine  (cytosol)
   Genes: g.216330.CDS.1351

56. Undecaprenyl diphosphate synthase (UDCPDPS), EC 2.5.1.31
   Farnesyl diphosphate + 8 Isopentenyl diphosphate → 8 Diphosphate + Undecaprenyl diphosphate  (cytosol)
   Genes: g.216330.CDS.696

Genes: g.216330.CDS.1567, g.216330.CDS.517, g.216330.CDS.832, g.216330.CDS.194, g.216330.CDS.965, g.216330.CDS.1551, g.216330.CDS.1147, g.216330.CDS.911, g.216330.CDS.787, g.216330.CDS.331, g.216330.CDS.532, g.216330.CDS.1109, g.216330.CDS.1522, g.216330.CDS.1120, g.216330.CDS.1423, g.216330.CDS.499, g.216330.CDS.821, g.216330.CDS.494, g.216330.CDS.696, g.216330.CDS.1351